Peptidoglycan biosynthesis in Ruminiclostridium cellulolyticum H10

Class: Cell wall biogenesis. Proteins placed by automatic annotation (unreviewed entries).

Member: UDP-N-acetylmuramate dehydrogenase (EC 1.3.1.98). Genes: murB (Ccel_2291, B8I4X4)
  UDP-N-acetyl-alpha-D-muramate + NADP(+) = UDP-N-acetyl-3-O-(1-carboxyvinyl)-alpha-D-glucosamine + NADPH + H(+) [RHEA:12248]
Member: glutamate racemase (EC 5.1.1.3). Genes: murI (Ccel_3402, B8I1Q5)
  L-glutamate = D-glutamate [RHEA:12813]
Member: UDP-N-acetylglucosamine 1-carboxyvinyltransferase (EC 2.5.1.7). Genes: murA (Ccel_3389, B8I1P2), murA (Ccel_0280, B8I587)
  phosphoenolpyruvate + UDP-N-acetyl-alpha-D-glucosamine = UDP-N-acetyl-3-O-(1-carboxyvinyl)-alpha-D-glucosamine + phosphate [RHEA:18681]
Member: UDP-N-acetylmuramate--L-alanine ligase (EC 6.3.2.8). Genes: murC (Ccel_3096, B8I062)
  UDP-N-acetyl-alpha-D-muramate + L-alanine + ATP = UDP-N-acetyl-alpha-D-muramoyl-L-alanine + ADP + phosphate + H(+) [RHEA:23372]
Member: UDP-N-acetylmuramoyl-L-alanyl-D-glutamate--2,6-diaminopimelate ligase (EC 6.3.2.13). Genes: murE (Ccel_0479, B8I6G9)
  UDP-N-acetyl-alpha-D-muramoyl-L-alanyl-D-glutamate + meso-2,6-diaminopimelate + ATP = UDP-N-acetyl-alpha-D-muramoyl-L-alanyl-gamma-D-glutamyl-meso-2,6-diaminopimelate + ADP + phosphate + H(+) [RHEA:23676]
Member: peptidoglycan glycosyltransferase (EC 2.4.99.28). Genes: Ccel_2876 (B8I870)
  [GlcNAc-(1->4)-Mur2Ac(oyl-L-Ala-gamma-D-Glu-L-Lys-D-Ala-D-Ala)](n)-di-trans,octa-cis-undecaprenyl diphosphate + beta-D-GlcNAc-(1->4)-Mur2Ac(oyl-L-Ala-gamma-D-Glu-L-Lys-D-Ala-D-Ala)-di-trans,octa-cis-undecaprenyl diphosphate = [GlcNAc-(1->4)-Mur2Ac(oyl-L-Ala-gamma-D-Glu-L-Lys-D-Ala-D-Ala)](n+1)-di-trans,octa-cis-undecaprenyl diphosphate + di-trans,octa-cis-undecaprenyl diphosphate + H(+) [RHEA:23708]
Member: UDP-N-acetylmuramoyl-tripeptide--D-alanyl-D-alanine ligase (EC 6.3.2.10). Genes: murF (Ccel_0480, B8I6H0)
  D-alanyl-D-alanine + UDP-N-acetyl-alpha-D-muramoyl-L-alanyl-gamma-D-glutamyl-meso-2,6-diaminopimelate + ATP = UDP-N-acetyl-alpha-D-muramoyl-L-alanyl-gamma-D-glutamyl-meso-2,6-diaminopimeloyl-D-alanyl-D-alanine + ADP + phosphate + H(+) [RHEA:28374]
Member: phospho-N-acetylmuramoyl-pentapeptide-transferase (EC 2.7.8.13). Genes: mraY (Ccel_0481, B8I6H1)
  UDP-N-acetyl-alpha-D-muramoyl-L-alanyl-gamma-D-glutamyl-meso-2,6-diaminopimeloyl-D-alanyl-D-alanine + di-trans,octa-cis-undecaprenyl phosphate = di-trans,octa-cis-undecaprenyl diphospho-N-acetyl-alpha-D-muramoyl-L-alanyl-D-glutamyl-meso-2,6-diaminopimeloyl-D-alanyl-D-alanine + UMP [RHEA:28386]
Member: lipid II isoglutaminyl synthase (glutamine-hydrolyzing) (EC 6.3.5.13); glutaminase (EC 3.5.1.2). Genes: gatD (Ccel_2070, B8I3Y2)
  beta-D-GlcNAc-(1->4)-Mur2Ac(oyl-L-Ala-gamma-D-Glu-L-Lys-D-Ala-D-Ala)-di-trans,octa-cis-undecaprenyl diphosphate + L-glutamine + ATP + H2O = beta-D-GlcNAc-(1->4)-Mur2Ac(oyl-L-Ala-D-isoglutaminyl-L-Lys-D-Ala-D-Ala)-di-trans,octa-cis-undecaprenyl diphosphate + L-glutamate + ADP + phosphate + H(+) [RHEA:57928]
  L-glutamine + H2O = L-glutamate + NH4(+) [RHEA:15889]
Member: lipid II isoglutaminyl synthase (glutamine-hydrolyzing) (EC 6.3.5.13). Genes: murT (Ccel_2069, B8I3Y1)
  beta-D-GlcNAc-(1->4)-Mur2Ac(oyl-L-Ala-gamma-D-Glu-L-Lys-D-Ala-D-Ala)-di-trans,octa-cis-undecaprenyl diphosphate + L-glutamine + ATP + H2O = beta-D-GlcNAc-(1->4)-Mur2Ac(oyl-L-Ala-D-isoglutaminyl-L-Lys-D-Ala-D-Ala)-di-trans,octa-cis-undecaprenyl diphosphate + L-glutamate + ADP + phosphate + H(+) [RHEA:57928]
  beta-D-GlcNAc-(1->4)-Mur2Ac(oyl-L-Ala-gamma-D-O-P-Glu-L-Lys-D-Ala-D-Ala)-di-trans,octa-cis-undecaprenyl diphosphate + NH4(+) = beta-D-GlcNAc-(1->4)-Mur2Ac(oyl-L-Ala-D-isoglutaminyl-L-Lys-D-Ala-D-Ala)-di-trans,octa-cis-undecaprenyl diphosphate + phosphate + H(+) [RHEA:57932]
  beta-D-GlcNAc-(1->4)-Mur2Ac(oyl-L-Ala-gamma-D-Glu-L-Lys-D-Ala-D-Ala)-di-trans,octa-cis-undecaprenyl diphosphate + ATP = beta-D-GlcNAc-(1->4)-Mur2Ac(oyl-L-Ala-gamma-D-O-P-Glu-L-Lys-D-Ala-D-Ala)-di-trans,octa-cis-undecaprenyl diphosphate + ADP [RHEA:59488]
Other members. Genes: Ccel_1370 (B8I1C6), Ccel_1749 (B8I2V7), Ccel_1784 (B8I2Z1), Ccel_0487 (B8I6H7), Ccel_0520 (B8I6L0), Ccel_2590 (B8I6S6), murJ (Ccel_0675, B8I7D1), amj (Ccel_2983, B8I8U5)
